Organism: Desulfomicrobium apsheronum. Proteins placed by automatic annotation (unreviewed entries).

Sub-pathway: prephenate from chorismate
Step 1 of 1: chorismate mutase (EC 5.4.99.5); prephenate dehydratase (EC 4.2.1.51). Genes: SAMN04488082_10331 (A0A1I3R7S2)
  chorismate = prephenate [RHEA:13897]
  prephenate + H(+) = 3-phenylpyruvate + CO2 + H2O [RHEA:21648]

Pathway: prephenate biosynthesis (metabolic intermediate biosynthesis) in Desulfomicrobium apsheronum.
